ADP-L-glycero-beta-D-manno-heptose biosynthesis in Zestomonas carbonaria

Class: Nucleotide-sugar biosynthesis. Proteins placed by automatic annotation (unreviewed entries).

Sub-pathway: ADP-L-glycero-beta-D-manno-heptose from D-glycero-beta-D-manno-heptose 7-phosphate
Step 1 of 4: D-glycero-beta-D-manno-heptose-7-phosphate kinase (EC 2.7.1.167); D-glycero-beta-D-manno-heptose 1-phosphate adenylyltransferase (EC 2.7.7.70). Genes: hldE (PSEWESI4_01315, A0A7U7EL65)
  D-glycero-beta-D-manno-heptose 7-phosphate + ATP = D-glycero-beta-D-manno-heptose 1,7-bisphosphate + ADP + H(+) [RHEA:27473]
  D-glycero-beta-D-manno-heptose 1-phosphate + ATP + H(+) = ADP-D-glycero-beta-D-manno-heptose + diphosphate [RHEA:27465]
Step 4 of 4: ADP-glyceromanno-heptose 6-epimerase (EC 5.1.3.20). Genes: hldD (PSEWESI4_03974, A0A7U7ER64)
  ADP-D-glycero-beta-D-manno-heptose = ADP-L-glycero-beta-D-manno-heptose [RHEA:17577]
